One subsystem of Gut microbiome atlas model msp_1846, a genome-scale metabolic model of unclassified Faecalibacterium (metagenomic species pangenome msp_1846): 3 reactions.
The model file names no subsystems; reactions are grouped by the subsystem or pathway that their identifiers have in BiGG, VMH, KEGG or MetaCyc, so a group may be only a fragment of its pathway.

reaction | equation | compartment | EC | gene rule | PMID
ATP:selenide, water phosphotransferase | H2O + ATP + Selenide ⇌ Phosphate + AMP + 2 H+ + Selenophosphate | cytosol | 2.7.9.3 | - | -
Selenomethionine methanethiol-lyase (deaminating) | H2O + Selenomethionine ⇌ NH3 + 2-Oxobutyrate + Methaneselenol | cytosol | 4.4.1.11 | - | -
Selenocystathionine L-homocysteine-lyase (deaminating) | H2O + Selenocystathionine → NH3 + Pyruvate + Selenohomocysteine | cytosol | 4.4.1.8 | - | -

Subsystem: Selenocompound metabolism